Type IVB secretion/DNA transfer system in Prodigiosinella LS101

Genome GCF_030388725.1 (Gammaproteobacteria); 1 of 7 orthologous groups present.

- DotG, Type IVB secretion/DNA transfer system protein DotG/IcmE, contains pentapeptide repeats (COG1357): PCO85_RS04965 (WP_290181811.1, 212 aa)
Not found in this genome: DotC (COG6034), DotD (COG6035), DotE (COG6036), DotF (COG6037), DotH (COG6038), DotN (COG6039)
